SERPINB1
Organism: Homo sapiens

Predicted complexes listed under this subunit:
CELA3B, SERPINB1 [hu.MAP3]
CELA3B, CELA3A, SERPINB1 [hu.MAP3]